Organism: Candidatus Blochmannia pennsylvanicus BPEN, genome GCF_000011745.1 (Gammaproteobacteria); 6 of 20 orthologous groups of one pathway present.

- PurB, Adenylosuccinate lyase (COG0015; EC 4.3.2.2): BPEN_RS01990 (WP_041567565.1, 459 aa)
- PurH, Phosphoribosylaminoimidazolecarboxamide formyltransferase (AICAR transformylase) (COG0138; EC 2.1.2.3): BPEN_RS02835 (WP_011283092.1, 544 aa)
- PurA, Adenylosuccinate synthase (COG0104; EC 6.3.4.4): BPEN_RS00415 (WP_011282635.1, 432 aa)
- GuaB, IMP dehydrogenase/GMP reductase (COG0516; EC 1.1.1.205): BPEN_RS02700 (WP_011283068.1, 489 aa)
- GuaA1, GMP synthase, glutamine amidotransferase domain (COG0518; EC 6.3.5.2): BPEN_RS02695 (WP_011283067.1, 525 aa)
- GuaA2, GMP synthase, PP-ATPase domain/subunit (COG0519; EC 6.3.5.2): BPEN_RS02695 (WP_011283067.1, 525 aa)
Not found in this genome: PurF (COG0034), PurD (COG0151), PurN (COG0299), PurT (COG0027), PurU (COG0788), PurL1 (COG0046), PurL2 (COG0047), PurS (COG1828), PurM (COG0150), PurK (COG0026), PurE (COG0041), PurC (COG0152), PurP (COG1759), PurO (COG3363)

Pathway or system: Purine biosynthesis.
